Pathway: Glycine, serine and threonine metabolism - Vibrio navarrensis
KEGG pathway vnv00260
Organism: Vibrio navarrensis (Prokaryotes > Bacteria > other Gammaproteobacteria > Vibrio)
Genes are placed on KEGG's reference pathway by orthology. The organism may not use every step.
Only part of this genome's gene assignments is listed here.
Class: Metabolism > Amino acid metabolism

Serine is derived from 3-phospho-D-glycerate, an intermediate of glycolysis, and glycine is derived from serine. Threonine is an essential amino acid, which animals cannot synthesize. In bacteria and plants, threonine is derived from aspartate.

Threonine biosynthesis, aspartate => homoserine => threonine (module M00018, complete in this genome):
1) L-Aspartate => 4-Phospho-L-aspartate. ATP + L-Aspartate <=> ADP + 4-Phospho-L-aspartate (R00480, EC 2.7.2.4). Catalysed by bifunctional aspartokinase / homoserine dehydrogenase 1: thrA (IF132_12750).
2) 4-Phospho-L-aspartate => L-Aspartate 4-semialdehyde. L-Aspartate 4-semialdehyde + Orthophosphate + NADP+ <=> 4-Phospho-L-aspartate + NADPH + H+ (R02291, EC 1.2.1.11). Catalysed by aspartate-semialdehyde dehydrogenase: asd (IF132_20135).
3) L-Aspartate 4-semialdehyde <=> L-Homoserine. L-Homoserine + NAD+ <=> L-Aspartate 4-semialdehyde + NADH + H+ (R01773, EC 1.1.1.3). Catalysed by bifunctional aspartokinase / homoserine dehydrogenase 1: thrA. Alternatively: L-Homoserine + NADP+ <=> L-Aspartate 4-semialdehyde + NADPH + H+ (R01775, EC 1.1.1.3). Catalysed by bifunctional aspartokinase / homoserine dehydrogenase 1: thrA.
4) L-Homoserine => O-Phospho-L-homoserine. ATP + L-Homoserine <=> ADP + O-Phospho-L-homoserine (R01771, EC 2.7.1.39). Catalysed by homoserine kinase: thrB (IF132_12745).
5) O-Phospho-L-homoserine => L-Threonine. O-Phospho-L-homoserine + H2O <=> L-Threonine + Orthophosphate (R01466, EC 4.2.3.1). Catalysed by threonine synthase: thrC (IF132_12740).

Serine biosynthesis, glycerate-3P => serine (module M00020, complete in this genome):
1) 3-Phospho-D-glycerate <=> 3-Phosphonooxypyruvate. 3-Phospho-D-glycerate + NAD+ <=> 3-Phosphonooxypyruvate + NADH + H+ (R01513, EC 1.1.1.95). Catalysed by D-3-phosphoglycerate dehydrogenase / 2-oxoglutarate reductase: serA (IF132_17975).
2) 3-Phosphonooxypyruvate <=> O-Phospho-L-serine. O-Phospho-L-serine + 2-Oxoglutarate <=> 3-Phosphonooxypyruvate + L-Glutamate (R04173, EC 2.6.1.52). Catalysed by phosphoserine aminotransferase: serC (IF132_21280).
3) O-Phospho-L-serine => L-Serine. O-Phospho-L-serine + H2O <=> L-Serine + Orthophosphate (R00582, EC 3.1.3.3). Catalysed by phosphoserine phosphatase: serB (IF132_18855).

Betaine biosynthesis, choline => betaine (module M00555, complete in this genome):
1) Choline => Betaine aldehyde. Choline + Acceptor <=> Betaine aldehyde + Reduced acceptor (R01025, EC 1.1.99.1). Catalysed by choline dehydrogenase: betA (IF132_02975).
2) Betaine aldehyde => Betaine. Betaine aldehyde + NAD+ + H2O <=> Betaine + NADH + 2 H+ (R02565, EC 1.2.1.8). Catalysed by betaine-aldehyde dehydrogenase: betB (IF132_02970). Alternatively: Betaine aldehyde + NADP+ + H2O <=> Betaine + NADPH + 2 H+ (R02566, EC 1.2.1.8). Catalysed by betaine-aldehyde dehydrogenase: betB.

Glycine cleavage system (module M00621, complete in this genome):
1) Glycine + Lipoylprotein <=> [Protein]-S8-aminomethyldihydrolipoyllysine + CO2 (R03425, EC 1.4.4.2). Catalysed by glycine cleavage system P protein (glycine dehydrogenase): gcvP (IF132_03585).
2) [Protein]-S8-aminomethyldihydrolipoyllysine + Tetrahydrofolate <=> Dihydrolipoylprotein + 5,10-Methylenetetrahydrofolate + Ammonia (R04125, EC 2.1.2.10). Catalysed by glycine cleavage system T protein (aminomethyltransferase): gcvT (IF132_03605).
3) Dihydrolipoylprotein => Lipoylprotein. Dihydrolipoylprotein + NAD+ <=> Lipoylprotein + NADH + H+ (R03815, EC 1.8.1.4). Catalysed by dihydrolipoyl dehydrogenase: lpdA (IF132_18385).
4) From the substrate of step 2: Glycine + Tetrahydrofolate => Ammonia + 5,10-Methylenetetrahydrofolate. Glycine + Tetrahydrofolate + NAD+ <=> 5,10-Methylenetetrahydrofolate + Ammonia + CO2 + NADH + H+ (R01221, EC 1.4.1.27). Catalysed by glycine cleavage system P protein (glycine dehydrogenase): gcvP; dihydrolipoyl dehydrogenase: lpdA; glycine cleavage system T protein (aminomethyltransferase): gcvT; glycine cleavage system H protein: gcvH (IF132_03590).

Further reactions:
- L-2,4-Diaminobutanoate => N(gamma)-Acetyldiaminobutyrate. L-2,4-Diaminobutanoate + Acetyl-CoA <=> N(gamma)-Acetyldiaminobutyrate + CoA (R06978, EC 2.3.1.178). Catalysed by L-2,4-diaminobutyric acid acetyltransferase: ectA (IF132_05310).
- Glycine <=> L-Serine. 5,10-Methylenetetrahydrofolate + Glycine + H2O <=> Tetrahydrofolate + L-Serine (R00945, EC 2.1.2.1). Catalysed by glycine hydroxymethyltransferase: IF132_03595.
- L-Serine => Pyruvate. L-Serine <=> Pyruvate + Ammonia (R00220, EC 4.3.1.19). Catalysed by threonine dehydratase: ilvA (IF132_15225).
- L-Threonine <=> Glycine. L-Threonine <=> Glycine + Acetaldehyde (R00751, EC 4.1.2.48). Catalysed by threonine aldolase: ltaE (IF132_03425).
- Glycine <=> L-Allothreonine. L-Allothreonine <=> Glycine + Acetaldehyde (R06171, EC 4.1.2.48). Catalysed by threonine aldolase: ltaE.
- L-Threonine => 2-Oxobutanoate. L-Threonine <=> 2-Oxobutanoate + Ammonia (R00996, EC 4.3.1.19). Catalysed by threonine dehydratase: ilvA.
- L-Threonine => L-2-Amino-3-oxobutanoic acid. L-Threonine + NAD+ <=> L-2-Amino-3-oxobutanoic acid + NADH + H+ (R01465, EC 1.1.1.103). Catalysed by threonine 3-dehydrogenase: tdh (IF132_00280).
- L-Serine => Phosphatidylserine. CDP-diacylglycerol + L-Serine <=> CMP + Phosphatidylserine (R01800, EC 2.7.8.8). Catalysed by CDP-diacylglycerol---serine O-phosphatidyltransferase: pssA (IF132_16120).
- L-Serine => L-Tryptophan. L-Serine + Indoleglycerol phosphate <=> L-Tryptophan + D-Glyceraldehyde 3-phosphate + H2O (R02722, EC 4.2.1.20). Catalysed by tryptophan synthase alpha chain: trpA (IF132_09550); tryptophan synthase beta chain: trpB (IF132_09545).
- D-Glycerate <=> Hydroxypyruvate. D-Glycerate + NAD+ <=> Hydroxypyruvate + NADH + H+ (R01388, EC 1.1.1.29). Catalysed by glycerate dehydrogenase: IF132_17630.
- D-Glycerate => 2-Phospho-D-glycerate. D-Glycerate + ATP <=> 2-Phospho-D-glycerate + ADP (R08572, EC 2.7.1.165). Catalysed by glycerate 2-kinase: IF132_18475.
- 2-Phospho-D-glycerate <=> 3-Phospho-D-glycerate (R01518, EC 5.4.2.12). Catalysed by 2,3-bisphosphoglycerate-independent phosphoglycerate mutase: gpmM (IF132_16580).

Modules complete in this genome:
- Serine biosynthesis, glycerate-3P => serine (M00020)
- Ectoine biosynthesis, aspartate => ectoine (M00033)
- Threonine biosynthesis, aspartate => homoserine => threonine (M00018)
- Betaine biosynthesis, choline => betaine (M00555)
- Glycine cleavage system (M00621)
